A KEGG organism pathway
Organism: Mycobacterium marseillense (Prokaryotes > Bacteria > Actinomycetota > Mycobacterium)
The steps and any description are KEGG's general ones. This genome's genes are matched to them by orthology.

Reactions
* 2-Hydroxy-2,4-pentadienoate => 4-Hydroxy-2-oxopentanoate. 2-Hydroxy-2,4-pentadienoate + H2O <=> 4-Hydroxy-2-oxopentanoate (R02601, EC 4.2.1.80). Catalysed by 2-keto-4-pentenoate hydratase: CKJ54_02600, CKJ54_11440.
* 4-Hydroxy-2-oxopentanoate => Pyruvate + Acetaldehyde. Acetaldehyde + Pyruvate <=> 4-Hydroxy-2-oxopentanoate (R00750, EC 4.1.3.39). Catalysed by 4-hydroxy 2-oxovalerate aldolase: dmpG (CKJ54_02610).
* Acetaldehyde <=> Acetyl-CoA. Acetaldehyde + CoA + NAD+ <=> Acetyl-CoA + NADH + H+ (R00228, EC 1.2.1.10). Catalysed by acetaldehyde dehydrogenase: CKJ54_02605.

Name of this pathway: Xylene degradation - Mycobacterium marseillense
KEGG pathway mmal00622
Class: Metabolism > Xenobiotics biodegradation and metabolism
